Organism: Schrenkiella parvula
Source: MapMan bin assignment (PLAZA 5.0)

Genes assigned to this bin (8):
Sp1g35320, Sp2g16140, Sp2g22950, Sp3g15780, Sp5g20690, Sp6g15690, Sp7g00910, Sp7g22080

MapMan bin: Solute transport > carrier-mediated transport > OPT family > iron chelator transporter (YSL)
Identifier: 24.2.10.1
Parent bin: Solute transport > carrier-mediated transport > OPT family
